L-tyrosine biosynthesis in Lachancea nothofagi CBS 11611

Class: Amino-acid biosynthesis. Proteins placed by automatic annotation (unreviewed entries).

Sub-pathway: (4-hydroxyphenyl)pyruvate from prephenate (NADP(+) route)
Step 1 of 1: prephenate dehydrogenase (NADP(+)) (EC 1.3.1.13). Genes: LANO_0E07602G (A0A1G4JUS4)
  prephenate + NADP(+) = 3-(4-hydroxyphenyl)pyruvate + CO2 + NADPH [RHEA:21640]
